Glutathione biosynthesis in Kushneria sinocarnis

Class: Sulfur metabolism. Proteins placed by automatic annotation (unreviewed entries).

Sub-pathway: glutathione from L-cysteine and L-glutamate
Step 1 of 2: glutamate--cysteine ligase (EC 6.3.2.2). Genes: gshA (C7446_1406, A0A420WWW0)
  L-cysteine + L-glutamate + ATP = gamma-L-glutamyl-L-cysteine + ADP + phosphate + H(+) [RHEA:13285]
Step 2 of 2: glutathione synthase (EC 6.3.2.3). Genes: gshB (C7446_0168, A0A420X0H9)
  gamma-L-glutamyl-L-cysteine + glycine + ATP = glutathione + ADP + phosphate + H(+) [RHEA:13557]
